UDP-N-acetyl-alpha-D-glucosamine biosynthesis in Streptomyces atratus

Class: Nucleotide-sugar biosynthesis. Proteins placed by automatic annotation (unreviewed entries).

Sub-pathway: UDP-N-acetyl-alpha-D-glucosamine from N-acetyl-alpha-D-glucosamine 1-phosphate
Step 1 of 1: UDP-N-acetylglucosamine diphosphorylase (EC 2.7.7.23); glucosamine-1-phosphate N-acetyltransferase (EC 2.3.1.157). Genes: glmU (SAMN02787144_1016143, A0A1K2E2Z4)
  N-acetyl-alpha-D-glucosamine 1-phosphate + UTP + H(+) = UDP-N-acetyl-alpha-D-glucosamine + diphosphate [RHEA:13509]
  alpha-D-glucosamine 1-phosphate + acetyl-CoA = N-acetyl-alpha-D-glucosamine 1-phosphate + CoA + H(+) [RHEA:13725]
